Organism: Cucumis sativus
Source: MapMan bin assignment (MapMan store resource 536)

Genes assigned to this bin (61):
csav3_1g002180, csav3_1g004720, csav3_1g007870, csav3_1g028960, csav3_1g032000, csav3_1g033110, csav3_1g037680, csav3_1g044520, csav3_2g013650, csav3_2g017720, csav3_2g017760, csav3_2g032460, csav3_2g032470, csav3_2g034030, csav3_2g035630, csav3_3g003840, csav3_3g004410, csav3_3g007160, csav3_3g008170, csav3_3g008580, csav3_3g008610, csav3_3g015290, csav3_3g018790, csav3_3g021980, csav3_3g026600,
csav3_3g026920, csav3_3g033000, csav3_3g033350, csav3_3g035430, csav3_3g047140, csav3_4g001260, csav3_4g003030, csav3_4g006110, csav3_4g006120, csav3_4g006480, csav3_4g025110, csav3_4g034570, csav3_4g036610, csav3_5g001010, csav3_5g011060, csav3_5g011080, csav3_5g033090, csav3_5g038330, csav3_6g013820, csav3_6g018960, csav3_6g028510, csav3_6g032100, csav3_6g032480, csav3_6g042200, csav3_6g042280,
csav3_6g043450, csav3_6g048830, csav3_6g051490, csav3_6g052610, csav3_7g002670, csav3_7g003470, csav3_7g005750, csav3_7g022650, csav3_7g025370, csav3_7g027490, csav3_7g030110

MapMan bin: RNA biosynthesis > transcriptional regulation > WRKY transcription factor activity > transcription factor (WRKY)
Identifier: 15.5.22.1
Parent bin: RNA biosynthesis > transcriptional regulation > WRKY transcription factor activity
